Pathway: Arginine biosynthesis - Delphinapterus leucas (beluga whale)
KEGG pathway dle00220
Organism: Delphinapterus leucas (beluga whale) (Eukaryotes > Animals > Mammals > Artiodactyla)
The steps and any description are KEGG's general ones. This genome's genes are matched to them by orthology.
Class: Metabolism > Amino acid metabolism

[Urea cycle (module M00029, complete in this genome)]
1. Ammonia => Carbamoyl phosphate. 2 ATP + Ammonia + CO2 + H2O <=> 2 ADP + Orthophosphate + Carbamoyl phosphate (R00149, EC 6.3.4.16). Catalysed by carbamoyl-phosphate synthase (ammonia): CPS1 (111171789).
2. Carbamoyl phosphate + L-Ornithine => L-Citrulline. Carbamoyl phosphate + L-Ornithine <=> Orthophosphate + L-Citrulline (R01398, EC 2.1.3.3). Catalysed by ornithine carbamoyltransferase: OTC (111170458).
3. L-Citrulline + L-Aspartate => N-(L-Arginino)succinate. ATP + L-Citrulline + L-Aspartate <=> AMP + Diphosphate + N-(L-Arginino)succinate (R01954, EC 6.3.4.5). Catalysed by argininosuccinate synthase: ASS1 (111177121).
4. N-(L-Arginino)succinate => L-Arginine + Fumarate. N-(L-Arginino)succinate <=> Fumarate + L-Arginine (R01086, EC 4.3.2.1). Catalysed by argininosuccinate lyase: ASL (111182080).
5. L-Arginine => L-Ornithine + Urea. L-Arginine + H2O <=> L-Ornithine + Urea (R00551, EC 3.5.3.1). Catalysed by arginase: ARG1 (111165747), ARG2 (111173040).

[Ornithine-ammonia cycle (module M00978, partly present)]
1. Ammonia => L-Glutamine. ATP + L-Glutamate + Ammonia <=> ADP + Orthophosphate + L-Glutamine (R00253, EC 6.3.1.2). Catalysed by glutamine synthetase: GLUL (111165660).
2. L-Glutamine => Carbamoyl phosphate. 2 ATP + L-Glutamine + HCO3- + H2O <=> 2 ADP + Orthophosphate + L-Glutamate + Carbamoyl phosphate (R00575, EC 6.3.5.5). Catalysed by carbamoyl-phosphate synthase / aspartate carbamoyltransferase / dihydroorotase: CAD (111174963).
3. Carbamoyl phosphate => L-Citrulline. Reaction R01398 (OTC), as in step 2 of module M00029.
4. L-Citrulline => N-(L-Arginino)succinate. Reaction R01954 (ASS1), as in step 3 of module M00029.
5. N-(L-Arginino)succinate => L-Arginine. Reaction R01086 (ASL), as in step 4 of module M00029.
6. L-Arginine => CO2 + Ammonia. Reaction R13308. No gene is listed for this step.

[Further reactions]
* L-Glutamate => N-Acetyl-L-glutamate. Acetyl-CoA + L-Glutamate <=> CoA + N-Acetyl-L-glutamate (R00259, EC 2.3.1.1). Catalysed by N-acetylglutamate synthase: NAGS (111170197).
* N-Acetylornithine => L-Ornithine. N-Acetylornithine + H2O <=> Acetate + L-Ornithine (R00669, EC 3.5.1.14). Catalysed by aminoacylase: ACY1 (111174327).
* L-Glutamate <=> Ammonia. L-Glutamate + NAD+ + H2O <=> 2-Oxoglutarate + Ammonia + NADH + H+ (R00243, EC 1.4.1.3). Catalysed by glutamate dehydrogenase (NAD(P)+): 111167459, GLUD1 (111168761).
* L-Glutamate <=> Ammonia. L-Glutamate + NADP+ + H2O <=> 2-Oxoglutarate + Ammonia + NADPH + H+ (R00248, EC 1.4.1.3). Catalysed by glutamate dehydrogenase (NAD(P)+): 111167459, GLUD1.
* L-Arginine <=> L-Citrulline. 2 L-Arginine + 4 Oxygen + 3 NADPH + 3 H+ <=> 2 Nitric oxide + 2 L-Citrulline + 3 NADP+ + 4 H2O (R00557, EC 1.14.13.39). Catalysed by nitric-oxide synthase, brain: NOS1 (111186931); nitric-oxide synthase, inducible: NOS2 (111185989); nitric-oxide synthase, endothelial: NOS3 (111176849).
* L-Glutamine => Ammonia. L-Glutamine + H2O <=> L-Glutamate + Ammonia (R00256, EC 3.5.1.2, 6.3.5.5). Catalysed by glutaminase: GLS (111171665), GLS2 (111173864); carbamoyl-phosphate synthase / aspartate carbamoyltransferase / dihydroorotase: CAD.
* 2-Oxoglutarate => L-Glutamate. L-Alanine + 2-Oxoglutarate <=> Pyruvate + L-Glutamate (R00258, EC 2.6.1.2). Catalysed by alanine transaminase: GPT2 (111165001).
* 2-Oxoglutarate => L-Glutamate. L-Aspartate + 2-Oxoglutarate <=> Oxaloacetate + L-Glutamate (R00355, EC 2.6.1.1). Catalysed by aspartate aminotransferase, cytoplasmic: GOT1 (111172411), GOT1L1 (111173616); aspartate aminotransferase, mitochondrial: GOT2 (111165383).

[Compounds on the reference map, across all species]
CO2; Ammonia; L-Glutamate; 2-Oxoglutarate; L-Aspartate; L-Arginine; L-Glutamine; L-Ornithine; Urea; Fumarate; Carbamoyl phosphate; HCO3-; L-Citrulline; N-Acetylornithine; N-Acetyl-L-glutamate; Urea-1-carboxylate; N-Acetyl-L-glutamate 5-semialdehyde; N-(L-Arginino)succinate; N-Acetyl-L-glutamate 5-phosphate; N-Acetyl-L-citrulline; LysW-L-glutamate; LysW-L-glutamyl 5-phosphate; LysW-L-glutamate 5-semialdehyde; LysW-L-ornithine

[Modules complete in this genome]
* Urea cycle (M00029)
* Arginine biosynthesis, ornithine => arginine (M00844)

[Related pathways]
* Citrate cycle (TCA cycle); Pyrimidine metabolism; Alanine, aspartate and glutamate metabolism; Arginine and proline metabolism; D-Amino acid metabolism; Nitrogen metabolism
